Organism: Quercus lobata
Source: MapMan bin assignment (PLAZA 5.0)

Genes assigned to this bin (4):
- QL06p018004
- LOC115951028 (pre-mRNA-splicing factor SLU7-like)
- QL04p001446
- LOC115974644 (pre-mRNA-splicing factor SLU7-A)

MapMan bin: RNA processing > pre-mRNA splicing > spliceosome-associated non-snRNP factor activities > splicing factor (SLU7)
Identifier: 16.2.6.9
Parent bin: RNA processing > pre-mRNA splicing > spliceosome-associated non-snRNP factor activities
